One subsystem of EMBL GEMs Mycobacterium obuense DSM 44075, a genome-scale metabolic model of Mycobacterium obuense DSM 44075: 12 reactions and 13 genes.
The model file names no subsystems; reactions are grouped by the subsystem or pathway that their identifiers have in BiGG, VMH, KEGG or MetaCyc, so a group may be only a fragment of its pathway.

- NADPH + Folate → 7,8-Dihydrofolate + NADP+ in the cytosol. Folate reductase (EC 1.5.1.3), encoded by WP_048423605.1.
- Glycolaldehyde + H2O + NAD+ → Glycolate + 2 H+ + NADH in the cytosol. Glycolaldehyde dehydrogenase (EC 1.2.1.21), encoded by WP_048421689.1 or WP_048422674.1.
- ATP + 2 Amino 4 hydroxy 6 hydroxymethyl 7 8 dihydropteridine → AMP + H+ + 2 Amino 4 hydroxy 6 hydroxymethyl 7 8 dihydropteridine diphosphate in the cytosol. 2-amino-4-hydroxy-6-hydroxymethyldihydropteridine diphosphokinase, encoded by WP_048421890.1.
- 4-Aminobenzoate + 2 Amino 4 hydroxy 6 hydroxymethyl 7 8 dihydropteridine diphosphate → Dihydropteroate + Diphosphate in the cytosol. Dihydropteroate synthase (EC 2.5.1.15), encoded by WP_048421931.1 or WP_048421963.1.
- 5-Formyltetrahydrofolate + H+ → H2O + 5,10-Methenyltetrahydrofolate in the cytosol. Aminomethyltransferase (EC 2.1.2.10), encoded by WP_046366478.1 or WP_048423720.1.
- H2O + 5,10-Methenyltetrahydrofolate ⇌ 10-Formyltetrahydrofolate + H+ in the cytosol. Methenyltetrahydrofolate cyclohydrolase (EC 3.5.4.9), encoded by WP_046361718.1.
- 10-Formyltetrahydrofolate + H2O → Formate + H+ + 5,6,7,8-Tetrahydrofolate in the cytosol. Formyltetrahydrofolate deformylase (EC 3.5.1.10), encoded by WP_048423872.1.
- Glycine + NAD+ + 5,6,7,8-Tetrahydrofolate → CO2 + 5,10-Methylenetetrahydrofolate + NADH + Ammonium in the cytosol. Glycine Cleavage System (EC 2.1.2.10), encoded by WP_046365296.1.
- 5,10-Methylenetetrahydrofolate + NADP+ ⇌ 5,10-Methenyltetrahydrofolate + NADPH in the cytosol. Methylenetetrahydrofolate dehydrogenase (NADP) (EC 1.5.1.5), encoded by WP_046361718.1.
- H2O + 5,10-Methenyltetrahydrofolate → 5-Formyltetrahydrofolate + H+ in the cytosol. Tetrahydrofolate aminomethyltransferase (EC 2.1.2.10), encoded by WP_048422939.1.
- 5-Formyltetrahydrofolate + ATP → ADP + 5,10-Methenyltetrahydrofolate + Phosphate in the cytosol. 5 formethyltetrahydrofolate cyclo ligase (EC 6.3.3.2), encoded by WP_048423720.1.
- 5,10-Methylenetetrahydrofolate + NAD+ → 5,10-Methenyltetrahydrofolate + NADH in the cytosol. Methylenetetrahydrofolate dehydrogenase  NAD (EC 1.5.1.15), encoded by WP_046361718.1 or WP_048421941.1.

Genes: WP_048421931.1, WP_048421963.1, WP_048423605.1, WP_046366478.1, WP_048423720.1, WP_048423872.1, WP_048421689.1, WP_048422674.1, WP_046365296.1, WP_048421890.1, WP_046361718.1, WP_048421941.1, WP_048422939.1

Subsystem: Folate Metabolism